Protoheme biosynthesis in Agromyces atrinae

Class: Porphyrin-containing compound metabolism. Proteins placed by automatic annotation (unreviewed entries).

Member: coproporphyrinogen III oxidase (coproporphyrin-forming) (EC 1.3.3.15). Genes: hemG (ESP50_02575, A0A4Q2MD83)
  coproporphyrinogen III + 3 O2 = coproporphyrin III + 3 H2O2 [RHEA:43436]
Member: coproporphyrin ferrochelatase (EC 4.99.1.9). Genes: cpfC (ESP50_02600, A0A4Q2M790)
  Fe-coproporphyrin III + 2 H(+) = coproporphyrin III + Fe(2+) [RHEA:49572]
